A KEGG organism pathway
Organism: Methylotenera versatilis (Prokaryotes > Bacteria > Betaproteobacteria > Methylotenera)
The steps and any description are KEGG's general ones. This genome's genes are matched to them by orthology.

## Reaction sequence 1 (genes listed for only part of it)
1. D-Glyceraldehyde 3-phosphate => (5-Formylfuran-3-yl)methyl phosphate. (5-Formylfuran-3-yl)methyl phosphate + Orthophosphate + 2 H2O <=> 2 D-Glyceraldehyde 3-phosphate (R10935, EC 4.2.3.153). Catalysed by (5-formylfuran-3-yl)methyl phosphate synthase: M301_0953.
2. (5-Formylfuran-3-yl)methyl phosphate => [5-(Aminomethyl)furan-3-yl]methyl phosphate. Reaction R11038. No gene is listed for this step.
3. [5-(Aminomethyl)furan-3-yl]methyl phosphate => [5-(Aminomethyl)furan-3-yl]methyl diphosphate. [5-(Aminomethyl)furan-3-yl]methyl phosphate + ATP <=> [5-(Aminomethyl)furan-3-yl]methyl diphosphate + ADP (R11039, EC 2.7.4.31). Catalysed by 5-(aminomethyl)-3-furanmethanol phosphate kinase: M301_1541.
4. New starting compound: L-Tyrosine => Tyramine. Reaction R00736. No gene is listed for this step.
5. Tyramine => gamma-Glutamyltyramine. ATP + Tyramine + L-Glutamate <=> ADP + Orthophosphate + gamma-Glutamyltyramine (R10902, EC 6.3.4.24). Catalysed by tyramine---L-glutamate ligase: M301_1544.
6. [5-(Aminomethyl)furan-3-yl]methyl diphosphate + gamma-Glutamyltyramine => (4-{4-[2-(gamma-L-Glutamylamino)ethyl]phenoxymethyl}furan-2-yl)methanamine. [5-(Aminomethyl)furan-3-yl]methyl diphosphate + gamma-Glutamyltyramine <=> (4-{4-[2-(gamma-L-Glutamylamino)ethyl]phenoxymethyl}furan-2-yl)methanamine + Diphosphate (R11040, EC 2.5.1.131). Catalysed by (4-(4-[2-(gamma-L-glutamylamino)ethyl]phenoxymethyl)furan-2-yl)methanamine synthase: M301_1543.

## Reaction sequence 2 (genes listed for only part of it)
1. D-Ribulose 5-phosphate + Formaldehyde <=> D-arabino-Hex-3-ulose 6-phosphate (R05338, EC 4.1.2.43). Catalysed by 3-hexulose-6-phosphate synthase: M301_0304, M301_1547.
2. D-arabino-Hex-3-ulose 6-phosphate <=> D-Fructose 6-phosphate (R05339, EC 5.3.1.27). Catalysed by 6-phospho-3-hexuloisomerase: M301_1546.
3. D-Fructose 6-phosphate => D-Fructose 1,6-bisphosphate. Reaction R00756. No gene is listed for this step.
4. D-Fructose 1,6-bisphosphate <=> D-Glyceraldehyde 3-phosphate. D-Fructose 1,6-bisphosphate <=> Glycerone phosphate + D-Glyceraldehyde 3-phosphate (R01068, EC 4.1.2.13). Catalysed by fructose-bisphosphate aldolase, class II: M301_2164.

## Reaction sequence 3 (genes listed for only part of it)
1. 3-Phospho-D-glycerate => 3-Phosphonooxypyruvate. Reaction R01513. No gene is listed for this step.
2. 3-Phosphonooxypyruvate => O-Phospho-L-serine. O-Phospho-L-serine + 2-Oxoglutarate <=> 3-Phosphonooxypyruvate + L-Glutamate (R04173, EC 2.6.1.52). Catalysed by phosphoserine aminotransferase: M301_1187.
3. O-Phospho-L-serine => L-Serine. O-Phospho-L-serine + H2O <=> L-Serine + Orthophosphate (R00582, EC 3.1.3.3). Catalysed by phosphoserine phosphatase: M301_0797.

## Further reactions
- Glycine => L-Serine. 5,10-Methylenetetrahydrofolate + Glycine + H2O <=> Tetrahydrofolate + L-Serine (R00945, EC 2.1.2.1). Catalysed by glycine hydroxymethyltransferase: M301_1076, M301_1295.
- 2-Phospho-D-glycerate <=> Phosphoenolpyruvate. 2-Phospho-D-glycerate <=> Phosphoenolpyruvate + H2O (R00658, EC 4.2.1.11). Catalysed by enolase 1/2/3: M301_1084.
- Phosphoenolpyruvate => Oxaloacetate. Orthophosphate + Oxaloacetate <=> H2O + Phosphoenolpyruvate + CO2 (R00345, EC 4.1.1.31). Catalysed by phosphoenolpyruvate carboxylase: M301_0032.
- CO2 => Formylmethanofuran. Formylmethanofuran + 2 Oxidized ferredoxin + H2O <=> Methanofuran + 2 Reduced ferredoxin + CO2 + 2 H+ (R03015, EC 1.2.7.12). Catalysed by formylmethanofuran dehydrogenase subunit A: M301_0912; formylmethanofuran dehydrogenase subunit B: M301_0913; formylmethanofuran dehydrogenase subunit C: M301_0909.
- Formylmethanofuran => 5-Formyl-5,6,7,8-tetrahydromethanopterin. Formylmethanofuran + 5,6,7,8-Tetrahydromethanopterin <=> Methanofuran + 5-Formyl-5,6,7,8-tetrahydromethanopterin (R03390, EC 2.3.1.101). Catalysed by formylmethanofuran--tetrahydromethanopterin N-formyltransferase: M301_0910.
- 5-Formyl-5,6,7,8-tetrahydromethanopterin <=> 5,10-Methenyltetrahydromethanopterin. 5,10-Methenyltetrahydromethanopterin + H2O <=> 5-Formyl-5,6,7,8-tetrahydromethanopterin + H+ (R03464, EC 3.5.4.27). Catalysed by methenyltetrahydromethanopterin cyclohydrolase: M301_1554.
- Acetate <=> Acetyl-CoA. ATP + Acetate + CoA <=> AMP + Diphosphate + Acetyl-CoA (R00235, EC 6.2.1.1). Catalysed by acetyl-CoA synthetase: M301_0700, M301_1658.
- D-Fructose 1,6-bisphosphate => D-Fructose 6-phosphate. D-Fructose 1,6-bisphosphate + H2O <=> D-Fructose 6-phosphate + Orthophosphate (R00762, EC 3.1.3.11). Catalysed by fructose-1,6-bisphosphatase I: M301_1123, M301_2166.
- Methanol => Formaldehyde. Methanol + 2 Ferricytochrome cL <=> Formaldehyde + 2 Ferrocytochrome cL + 2 H+ (R01146, EC 1.1.2.10). Catalysed by lanthanide-dependent methanol dehydrogenase: M301_1208, M301_1659, M301_2463.
- L-Serine => 5,10-Methylenetetrahydromethanopterin. L-Serine + 5,6,7,8-Tetrahydromethanopterin <=> 5,10-Methylenetetrahydromethanopterin + Glycine + H2O (R09099, EC 2.1.2.1). Catalysed by glycine hydroxymethyltransferase: M301_1076, M301_1295.
- 5,10-Methylenetetrahydromethanopterin => 5,10-Methenyltetrahydromethanopterin. 5,10-Methylenetetrahydromethanopterin + NADP+ <=> 5,10-Methenyltetrahydromethanopterin + NADPH (R08059, EC 1.5.1.-). Catalysed by methylene-tetrahydromethanopterin dehydrogenase: M301_1556.
- 2-Phospho-D-glycerate <=> 3-Phospho-D-glycerate (R01518, EC 5.4.2.12). Catalysed by 2,3-bisphosphoglycerate-independent phosphoglycerate mutase: M301_0570.
- Formate => CO2. Formate + NAD+ <=> H+ + CO2 + NADH (R00519, EC 1.17.1.9). Catalysed by formate dehydrogenase: M301_1345; formate dehydrogenase major subunit: M301_2447; formate dehydrogenase iron-sulfur subunit: M301_2448; formate dehydrogenase subunit delta: M301_2445; formate dehydrogenase subunit gamma: M301_2449.
- Formylmethanofuran => Formate. Formylmethanofuran + H2O <=> Formate + Methanofuran (R08060, EC 1.2.7.12). Catalysed by formylmethanofuran dehydrogenase subunit A: M301_0912; formylmethanofuran dehydrogenase subunit B: M301_0913; formylmethanofuran dehydrogenase subunit C: M301_0909.
- Pyruvate => Phosphoenolpyruvate. ATP + Pyruvate + H2O <=> AMP + Phosphoenolpyruvate + Orthophosphate (R00199, EC 2.7.9.2). Catalysed by pyruvate, water dikinase: M301_0371, M301_1558.
- 5,6,7,8-Tetrahydromethanopterin + Formaldehyde => 5,10-Methylenetetrahydromethanopterin. 5,6,7,8-Tetrahydromethanopterin + Formaldehyde <=> 5,10-Methylenetetrahydromethanopterin + H2O (R08058, EC 4.2.1.147). Catalysed by 5,6,7,8-tetrahydromethanopterin hydro-lyase: M301_0896, M301_1343, M301_1423, M301_2758.
- Methylamine => N-Methyl-L-glutamate. Methylamine + L-Glutamate <=> Ammonia + N-Methyl-L-glutamate (R01586, EC 2.1.1.21). Catalysed by methylamine---glutamate N-methyltransferase subunit A: M301_1416; methylamine---glutamate N-methyltransferase subunit B: M301_1415; methylamine---glutamate N-methyltransferase subunit C: M301_1414.
- Dimethylamine => Methylamine. Dimethylamine + H2O + Electron-transferring flavoprotein <=> Methylamine + Formaldehyde + Reduced electron-transferring flavoprotein (R01588, EC 1.5.8.1). Catalysed by dimethylamine/trimethylamine dehydrogenase: M301_1400.
- Trimethylamine => Dimethylamine. Trimethylamine + H2O + Electron-transferring flavoprotein <=> Dimethylamine + Formaldehyde + Reduced electron-transferring flavoprotein (R02511, EC 1.5.8.2). Catalysed by dimethylamine/trimethylamine dehydrogenase: M301_1400.

## Other genes on the map
- M301_2459: cytochrome c class I [K16255]
- M301_2460: cytochrome c class I [K16255]
- M301_2231: MxaA protein, putative [K16256]
- M301_1090: von Willebrand factor type A [K16257]
- M301_2229: conserved hypothetical protein [K16258]
- M301_1088: von Willebrand factor, type A [K16259]
- M301_2228: von Willebrand factor type A [K16259]

The pathway described above: Methane metabolism - Methylotenera versatilis
KEGG pathway meh00680
Class: Metabolism > Energy metabolism
